MapMan bin: Protein modification > S-glutathionylation and deglutathionylation > glutathione S-transferase activities > class zeta
Species: Cyanidioschyzon merolae
Database: MapMan bin assignment (Mercator4 X4, Ensembl Plants 39)
Identifier: 18.12.1.1
Parent bin: Protein modification > S-glutathionylation and deglutathionylation > glutathione S-transferase activities

Genes assigned to this bin (1):
- CYME_CMF123C (similar to maleylacetoacetate isomerase)
